Polypeptide chain elongation in Nannospalax galili

Class: Protein biosynthesis. Proteins placed by automatic annotation (unreviewed entries).

Member: protein-synthesizing GTPase (EC 3.6.5.3). Genes: Gfm1 (A0A8C6QXL5)
  GTP + H2O = GDP + phosphate + H(+) [RHEA:19669]
